Sme2.5_02649.1_g00005.1 targets
Solanum melongena, PlantRegMap

Method: promoter scan with the factor's binding motif, no further support

Genes with the motif in their promoter (1064):
Sme2.5_01216.1_g00020.1 Sme2.5_02319.1_g00007.1 Sme2.5_18992.1_g00001.1 Sme2.5_03286.1_g00012.1 Sme2.5_01376.1_g00005.1 Sme2.5_00225.1_g00014.1 Sme2.5_11653.1_g00001.1 Sme2.5_03920.1_g00002.1 Sme2.5_18940.1_g00002.1 Sme2.5_02148.1_g00003.1 Sme2.5_17057.1_g00001.1 Sme2.5_01343.1_g00008.1 Sme2.5_00016.1_g00021.1 Sme2.5_00183.1_g00007.1 Sme2.5_11652.1_g00002.1 Sme2.5_11520.1_g00002.1 Sme2.5_09507.1_g00003.1 Sme2.5_05937.1_g00001.1 Sme2.5_06385.1_g00006.1 Sme2.5_00504.1_g00002.1 Sme2.5_09019.1_g00004.1 Sme2.5_04697.1_g00006.1 Sme2.5_04732.1_g00004.1 Sme2.5_02857.1_g00004.1 Sme2.5_02409.1_g00001.1
Sme2.5_21175.1_g00001.1 Sme2.5_00422.1_g00004.1 Sme2.5_02119.1_g00002.1 Sme2.5_00299.1_g00004.1 Sme2.5_00604.1_g00011.1 Sme2.5_02308.1_g00008.1 Sme2.5_00085.1_g00004.1 Sme2.5_05899.1_g00005.1 Sme2.5_26878.1_g00001.1 Sme2.5_12635.1_g00002.1 Sme2.5_03100.1_g00001.1 Sme2.5_00753.1_g00011.1 Sme2.5_00813.1_g00006.1 Sme2.5_07699.1_g00002.1 Sme2.5_11359.1_g00004.1 Sme2.5_00074.1_g00008.1 Sme2.5_03997.1_g00001.1 Sme2.5_08809.1_g00006.1 Sme2.5_28213.1_g00001.1 Sme2.5_10165.1_g00002.1 Sme2.5_00096.1_g00002.1 Sme2.5_08014.1_g00002.1 Sme2.5_00637.1_g00007.1 Sme2.5_00917.1_g00005.1 Sme2.5_02721.1_g00002.1
Sme2.5_06449.1_g00002.1 Sme2.5_06542.1_g00002.1 Sme2.5_09142.1_g00001.1 Sme2.5_05618.1_g00001.1 Sme2.5_00010.1_g00030.1 Sme2.5_07270.1_g00003.1 Sme2.5_00110.1_g00020.1 Sme2.5_17853.1_g00001.1 Sme2.5_06476.1_g00002.1 Sme2.5_01254.1_g00004.1 Sme2.5_07926.1_g00002.1 Sme2.5_16156.1_g00001.1 Sme2.5_01793.1_g00010.1 Sme2.5_12086.1_g00001.1 Sme2.5_04615.1_g00004.1 Sme2.5_05119.1_g00006.1 Sme2.5_01269.1_g00001.1 Sme2.5_02884.1_g00004.1 Sme2.5_01009.1_g00002.1 Sme2.5_00792.1_g00006.1 Sme2.5_01757.1_g00004.1 Sme2.5_01465.1_g00003.1 Sme2.5_06836.1_g00003.1 Sme2.5_03412.1_g00002.1 Sme2.5_12082.1_g00002.1
Sme2.5_25099.1_g00001.1 Sme2.5_06023.1_g00001.1 Sme2.5_00287.1_g00002.1 Sme2.5_01143.1_g00008.1 Sme2.5_03572.1_g00001.1 Sme2.5_00140.1_g00008.1 Sme2.5_00474.1_g00003.1 Sme2.5_12261.1_g00003.1 Sme2.5_02517.1_g00010.1 Sme2.5_10178.1_g00001.1 Sme2.5_06656.1_g00003.1 Sme2.5_00065.1_g00027.1 Sme2.5_11620.1_g00002.1 Sme2.5_03955.1_g00002.1 Sme2.5_06810.1_g00004.1 Sme2.5_16236.1_g00001.1 Sme2.5_10386.1_g00004.1 Sme2.5_03997.1_g00008.1 Sme2.5_16018.1_g00002.1 Sme2.5_04919.1_g00003.1 Sme2.5_03955.1_g00001.1 Sme2.5_07282.1_g00005.1 Sme2.5_02192.1_g00011.1 Sme2.5_05262.1_g00006.1 Sme2.5_00484.1_g00007.1
Sme2.5_02734.1_g00002.1 Sme2.5_00653.1_g00013.1 Sme2.5_01725.1_g00010.1 Sme2.5_00498.1_g00006.1 Sme2.5_01069.1_g00002.1 Sme2.5_01054.1_g00005.1 Sme2.5_15723.1_g00001.1 Sme2.5_15820.1_g00001.1 Sme2.5_01011.1_g00004.1 Sme2.5_05423.1_g00003.1 Sme2.5_12479.1_g00003.1 Sme2.5_00004.1_g00021.1 Sme2.5_04043.1_g00003.1 Sme2.5_14068.1_g00001.1 Sme2.5_02123.1_g00012.1 Sme2.5_18847.1_g00002.1 Sme2.5_03351.1_g00002.1 Sme2.5_07926.1_g00003.1 Sme2.5_05651.1_g00002.1 Sme2.5_01376.1_g00006.1 Sme2.5_14352.1_g00001.1 Sme2.5_07575.1_g00002.1 Sme2.5_02311.1_g00005.1 Sme2.5_17944.1_g00001.1 Sme2.5_13277.1_g00003.1
Sme2.5_08410.1_g00001.1 Sme2.5_00003.1_g00040.1 Sme2.5_00001.1_g00026.1 Sme2.5_13512.1_g00001.1 Sme2.5_00116.1_g00005.1 Sme2.5_22412.1_g00001.1 Sme2.5_05984.1_g00003.1 Sme2.5_01024.1_g00005.1 Sme2.5_00022.1_g00011.1 Sme2.5_09772.1_g00002.1 Sme2.5_07581.1_g00001.1 Sme2.5_30108.1_g00001.1 Sme2.5_04451.1_g00001.1 Sme2.5_07463.1_g00005.1 Sme2.5_06327.1_g00004.1 Sme2.5_12267.1_g00004.1 Sme2.5_03494.1_g00001.1 Sme2.5_01868.1_g00008.1 Sme2.5_06433.1_g00007.1 Sme2.5_03141.1_g00013.1 Sme2.5_03147.1_g00002.1 Sme2.5_00504.1_g00001.1 Sme2.5_00581.1_g00006.1 Sme2.5_00517.1_g00015.1 Sme2.5_00002.1_g00028.1
Sme2.5_04048.1_g00006.1 Sme2.5_00215.1_g00001.1 Sme2.5_01499.1_g00003.1 Sme2.5_01463.1_g00023.1 Sme2.5_03843.1_g00006.1 Sme2.5_01034.1_g00004.1 Sme2.5_00237.1_g00012.1 Sme2.5_10363.1_g00001.1 Sme2.5_05785.1_g00003.1 Sme2.5_00321.1_g00019.1 Sme2.5_02119.1_g00003.1 Sme2.5_02985.1_g00005.1 Sme2.5_07009.1_g00001.1 Sme2.5_30905.1_g00001.1 Sme2.5_20451.1_g00001.1 Sme2.5_10541.1_g00002.1 Sme2.5_07939.1_g00001.1 Sme2.5_11087.1_g00004.1 Sme2.5_00077.1_g00026.1 Sme2.5_06995.1_g00002.1 Sme2.5_02316.1_g00003.1 Sme2.5_00373.1_g00006.1 Sme2.5_15647.1_g00001.1 Sme2.5_28045.1_g00001.1 Sme2.5_00077.1_g00025.1
Sme2.5_12748.1_g00001.1 Sme2.5_02391.1_g00003.1 Sme2.5_00049.1_g00013.1 Sme2.5_02057.1_g00010.1 Sme2.5_06995.1_g00001.1 Sme2.5_00339.1_g00001.1 Sme2.5_32012.1_g00001.1 Sme2.5_00112.1_g00021.1 Sme2.5_00929.1_g00002.1 Sme2.5_01863.1_g00004.1 Sme2.5_00804.1_g00013.1 Sme2.5_15486.1_g00001.1 Sme2.5_19600.1_g00001.1 Sme2.5_09954.1_g00002.1 Sme2.5_29867.1_g00001.1 Sme2.5_30726.1_g00001.1 Sme2.5_00090.1_g00002.1 Sme2.5_07802.1_g00001.1 Sme2.5_05975.1_g00003.1 Sme2.5_03229.1_g00003.1 Sme2.5_00127.1_g00018.1 Sme2.5_02049.1_g00003.1 Sme2.5_00950.1_g00012.1 Sme2.5_00237.1_g00007.1 Sme2.5_02274.1_g00005.1
Sme2.5_07484.1_g00006.1 Sme2.5_02979.1_g00003.1 Sme2.5_30111.1_g00001.1 Sme2.5_02522.1_g00005.1 Sme2.5_01040.1_g00010.1 Sme2.5_00442.1_g00016.1 Sme2.5_00455.1_g00007.1 Sme2.5_02148.1_g00002.1 Sme2.5_00264.1_g00008.1 Sme2.5_03123.1_g00004.1 Sme2.5_00502.1_g00010.1 Sme2.5_10363.1_g00002.1 Sme2.5_12966.1_g00002.1 Sme2.5_00007.1_g00024.1 Sme2.5_00446.1_g00015.1 Sme2.5_13252.1_g00002.1 Sme2.5_01666.1_g00002.1 Sme2.5_04919.1_g00004.1 Sme2.5_24847.1_g00002.1 Sme2.5_01532.1_g00003.1 Sme2.5_09103.1_g00008.1 Sme2.5_08532.1_g00001.1 Sme2.5_13144.1_g00001.1 Sme2.5_04442.1_g00006.1 Sme2.5_04116.1_g00005.1
Sme2.5_00183.1_g00016.1 Sme2.5_00121.1_g00006.1 Sme2.5_05592.1_g00004.1 Sme2.5_02006.1_g00007.1 Sme2.5_10268.1_g00001.1 Sme2.5_24370.1_g00001.1 Sme2.5_02328.1_g00005.1 Sme2.5_11932.1_g00003.1 Sme2.5_00758.1_g00003.1 Sme2.5_12239.1_g00001.1 Sme2.5_12887.1_g00001.1 Sme2.5_10428.1_g00004.1 Sme2.5_12406.1_g00001.1 Sme2.5_10484.1_g00001.1 Sme2.5_00388.1_g00016.1 Sme2.5_00590.1_g00001.1 Sme2.5_12455.1_g00001.1 Sme2.5_00457.1_g00009.1 Sme2.5_00388.1_g00015.1 Sme2.5_01854.1_g00003.1 Sme2.5_08368.1_g00003.1 Sme2.5_00123.1_g00013.1 Sme2.5_02661.1_g00006.1 Sme2.5_00106.1_g00009.1 Sme2.5_13199.1_g00001.1
Sme2.5_01823.1_g00006.1 Sme2.5_04405.1_g00001.1 Sme2.5_00081.1_g00007.1 Sme2.5_05481.1_g00002.1 Sme2.5_00328.1_g00003.1 Sme2.5_02054.1_g00005.1 Sme2.5_04620.1_g00006.1 Sme2.5_00010.1_g00031.1 Sme2.5_13549.1_g00002.1 Sme2.5_08184.1_g00003.1 Sme2.5_01271.1_g00010.1 Sme2.5_16362.1_g00001.1 Sme2.5_00104.1_g00007.1 Sme2.5_00068.1_g00025.1 Sme2.5_00125.1_g00007.1 Sme2.5_03480.1_g00002.1 Sme2.5_00039.1_g00025.1 Sme2.5_01505.1_g00008.1 Sme2.5_14623.1_g00003.1 Sme2.5_03497.1_g00007.1 Sme2.5_09942.1_g00001.1 Sme2.5_02267.1_g00009.1 Sme2.5_01584.1_g00009.1 Sme2.5_02837.1_g00011.1 Sme2.5_04484.1_g00001.1
Sme2.5_03898.1_g00005.1 Sme2.5_00296.1_g00003.1 Sme2.5_09453.1_g00001.1 Sme2.5_13430.1_g00002.1 Sme2.5_04506.1_g00002.1 Sme2.5_01081.1_g00004.1 Sme2.5_01232.1_g00006.1 Sme2.5_03088.1_g00001.1 Sme2.5_03037.1_g00006.1 Sme2.5_02577.1_g00008.1 Sme2.5_04370.1_g00002.1 Sme2.5_07580.1_g00002.1 Sme2.5_07741.1_g00004.1 Sme2.5_23781.1_g00001.1 Sme2.5_32954.1_g00001.1 Sme2.5_11068.1_g00001.1 Sme2.5_09013.1_g00003.1 Sme2.5_17137.1_g00002.1 Sme2.5_06694.1_g00002.1 Sme2.5_21087.1_g00001.1 Sme2.5_08831.1_g00002.1 Sme2.5_01338.1_g00007.1 Sme2.5_05444.1_g00005.1 Sme2.5_08267.1_g00002.1 Sme2.5_02333.1_g00002.1
Sme2.5_11008.1_g00001.1 Sme2.5_23723.1_g00001.1 Sme2.5_02847.1_g00003.1 Sme2.5_01550.1_g00006.1 Sme2.5_23009.1_g00001.1 Sme2.5_00017.1_g00050.1 Sme2.5_00195.1_g00007.1 Sme2.5_00299.1_g00006.1 Sme2.5_02561.1_g00004.1 Sme2.5_21048.1_g00001.1 Sme2.5_00707.1_g00002.1 Sme2.5_06667.1_g00005.1 Sme2.5_02060.1_g00004.1 Sme2.5_14938.1_g00001.1 Sme2.5_04531.1_g00003.1 Sme2.5_00555.1_g00008.1 Sme2.5_01098.1_g00009.1 Sme2.5_00450.1_g00016.1 Sme2.5_02437.1_g00003.1 Sme2.5_20668.1_g00001.1 Sme2.5_16581.1_g00002.1 Sme2.5_01071.1_g00011.1 Sme2.5_01301.1_g00002.1 Sme2.5_12068.1_g00002.1 Sme2.5_00234.1_g00006.1
Sme2.5_12068.1_g00001.1 Sme2.5_01218.1_g00004.1 Sme2.5_02791.1_g00004.1 Sme2.5_00173.1_g00011.1 Sme2.5_30528.1_g00001.1 Sme2.5_04542.1_g00001.1 Sme2.5_04757.1_g00002.1 Sme2.5_08796.1_g00002.1 Sme2.5_05722.1_g00005.1 Sme2.5_01509.1_g00005.1 Sme2.5_10514.1_g00002.1 Sme2.5_00204.1_g00012.1 Sme2.5_07406.1_g00002.1 Sme2.5_02907.1_g00006.1 Sme2.5_06117.1_g00002.1 Sme2.5_18878.1_g00002.1 Sme2.5_12621.1_g00001.1 Sme2.5_00499.1_g00021.1 Sme2.5_03213.1_g00009.1 Sme2.5_00135.1_g00010.1 Sme2.5_03561.1_g00001.1 Sme2.5_00531.1_g00017.1 Sme2.5_05040.1_g00001.1 Sme2.5_00287.1_g00010.1 Sme2.5_06330.1_g00002.1
Sme2.5_16790.1_g00002.1 Sme2.5_02033.1_g00004.1 Sme2.5_02533.1_g00004.1 Sme2.5_02736.1_g00005.1 Sme2.5_24961.1_g00001.1 Sme2.5_02726.1_g00007.1 Sme2.5_12699.1_g00004.1 Sme2.5_09146.1_g00003.1 Sme2.5_00057.1_g00013.1 Sme2.5_11603.1_g00002.1 Sme2.5_21456.1_g00001.1 Sme2.5_00323.1_g00003.1 Sme2.5_11995.1_g00002.1 Sme2.5_11379.1_g00006.1 Sme2.5_00188.1_g00009.1 Sme2.5_02876.1_g00004.1 Sme2.5_03480.1_g00003.1 Sme2.5_10393.1_g00003.1 Sme2.5_00675.1_g00005.1 Sme2.5_00510.1_g00005.1 Sme2.5_16844.1_g00001.1 Sme2.5_02450.1_g00002.1 Sme2.5_00297.1_g00001.1 Sme2.5_01872.1_g00004.1 Sme2.5_00499.1_g00004.1
Sme2.5_00255.1_g00015.1 Sme2.5_15786.1_g00001.1 Sme2.5_08401.1_g00001.1 Sme2.5_02786.1_g00008.1 Sme2.5_10067.1_g00003.1 Sme2.5_05083.1_g00004.1 Sme2.5_00857.1_g00014.1 Sme2.5_03362.1_g00003.1 Sme2.5_00514.1_g00015.1 Sme2.5_02096.1_g00004.1 Sme2.5_10903.1_g00003.1 Sme2.5_01056.1_g00009.1 Sme2.5_03997.1_g00003.1 Sme2.5_00068.1_g00004.1 Sme2.5_01961.1_g00011.1 Sme2.5_04099.1_g00003.1 Sme2.5_01628.1_g00013.1 Sme2.5_03362.1_g00004.1 Sme2.5_09662.1_g00008.1 Sme2.5_00378.1_g00012.1 Sme2.5_08196.1_g00004.1 Sme2.5_11971.1_g00001.1 Sme2.5_04543.1_g00002.1 Sme2.5_01417.1_g00009.1 Sme2.5_02102.1_g00002.1
Sme2.5_09013.1_g00002.1 Sme2.5_10820.1_g00001.1 Sme2.5_18713.1_g00001.1 Sme2.5_05925.1_g00003.1 Sme2.5_01135.1_g00001.1 Sme2.5_00006.1_g00032.1 Sme2.5_10352.1_g00005.1 Sme2.5_00673.1_g00013.1 Sme2.5_12366.1_g00001.1 Sme2.5_09063.1_g00001.1 Sme2.5_18787.1_g00001.1 Sme2.5_07684.1_g00004.1 Sme2.5_02138.1_g00007.1 Sme2.5_20949.1_g00002.1 Sme2.5_15184.1_g00003.1 Sme2.5_04759.1_g00011.1 Sme2.5_00712.1_g00010.1 Sme2.5_10331.1_g00001.1 Sme2.5_00720.1_g00003.1 Sme2.5_01798.1_g00013.1 Sme2.5_00562.1_g00008.1 Sme2.5_19095.1_g00001.1 Sme2.5_02928.1_g00003.1 Sme2.5_21637.1_g00001.1 Sme2.5_00579.1_g00002.1
Sme2.5_06893.1_g00003.1 Sme2.5_08155.1_g00004.1 Sme2.5_02953.1_g00004.1 Sme2.5_00519.1_g00022.1 Sme2.5_00029.1_g00037.1 Sme2.5_05257.1_g00006.1 Sme2.5_01984.1_g00011.1 Sme2.5_07370.1_g00002.1 Sme2.5_00017.1_g00027.1 Sme2.5_07018.1_g00011.1 Sme2.5_14902.1_g00002.1 Sme2.5_00837.1_g00007.1 Sme2.5_00298.1_g00014.1 Sme2.5_00115.1_g00006.1 Sme2.5_00930.1_g00002.1 Sme2.5_05019.1_g00002.1 Sme2.5_04068.1_g00003.1 Sme2.5_12966.1_g00001.1 Sme2.5_24751.1_g00001.1 Sme2.5_03425.1_g00007.1 Sme2.5_07343.1_g00002.1 Sme2.5_04204.1_g00007.1 Sme2.5_09788.1_g00005.1 Sme2.5_08713.1_g00001.1 Sme2.5_01158.1_g00020.1
Sme2.5_08511.1_g00004.1 Sme2.5_09656.1_g00002.1 Sme2.5_00120.1_g00003.1 Sme2.5_01618.1_g00016.1 Sme2.5_00029.1_g00034.1 Sme2.5_01143.1_g00007.1 Sme2.5_19825.1_g00001.1 Sme2.5_04084.1_g00006.1 Sme2.5_05262.1_g00005.1 Sme2.5_03197.1_g00007.1 Sme2.5_03842.1_g00005.1 Sme2.5_00810.1_g00029.1 Sme2.5_10959.1_g00002.1 Sme2.5_07981.1_g00005.1 Sme2.5_01380.1_g00004.1 Sme2.5_03694.1_g00005.1 Sme2.5_03995.1_g00001.1 Sme2.5_02995.1_g00001.1 Sme2.5_09146.1_g00004.1 Sme2.5_14211.1_g00002.1 Sme2.5_01815.1_g00004.1 Sme2.5_13229.1_g00001.1 Sme2.5_12699.1_g00003.1 Sme2.5_05028.1_g00005.1 Sme2.5_04759.1_g00002.1
Sme2.5_09305.1_g00003.1 Sme2.5_00605.1_g00002.1 Sme2.5_33147.1_g00001.1 Sme2.5_00446.1_g00025.1 Sme2.5_06897.1_g00004.1 Sme2.5_00862.1_g00011.1 Sme2.5_03712.1_g00006.1 Sme2.5_01490.1_g00008.1 Sme2.5_25924.1_g00001.1 Sme2.5_06361.1_g00003.1 Sme2.5_01233.1_g00002.1 Sme2.5_08607.1_g00001.1 Sme2.5_01150.1_g00008.1 Sme2.5_00037.1_g00022.1 Sme2.5_07100.1_g00004.1 Sme2.5_01162.1_g00010.1 Sme2.5_11202.1_g00001.1 Sme2.5_00057.1_g00025.1 Sme2.5_00030.1_g00015.1 Sme2.5_02720.1_g00003.1 Sme2.5_02470.1_g00007.1 Sme2.5_02289.1_g00008.1 Sme2.5_02284.1_g00007.1 Sme2.5_06367.1_g00001.1 Sme2.5_03053.1_g00006.1
Sme2.5_02926.1_g00003.1 Sme2.5_01175.1_g00010.1 Sme2.5_00036.1_g00028.1 Sme2.5_00115.1_g00004.1 Sme2.5_00547.1_g00014.1 Sme2.5_00112.1_g00002.1 Sme2.5_16735.1_g00001.1 Sme2.5_09433.1_g00001.1 Sme2.5_04251.1_g00007.1 Sme2.5_03788.1_g00004.1 Sme2.5_00319.1_g00004.1 Sme2.5_03222.1_g00002.1 Sme2.5_19195.1_g00001.1 Sme2.5_05899.1_g00004.1 Sme2.5_00776.1_g00005.1 Sme2.5_09478.1_g00002.1 Sme2.5_03057.1_g00002.1 Sme2.5_02389.1_g00008.1 Sme2.5_02948.1_g00009.1 Sme2.5_02734.1_g00001.1 Sme2.5_00785.1_g00001.1 Sme2.5_06846.1_g00002.1 Sme2.5_00081.1_g00024.1 Sme2.5_01916.1_g00004.1 Sme2.5_04287.1_g00006.1
Sme2.5_04898.1_g00003.1 Sme2.5_00213.1_g00001.1 Sme2.5_00190.1_g00015.1 Sme2.5_05962.1_g00002.1 Sme2.5_01040.1_g00009.1 Sme2.5_00006.1_g00031.1 Sme2.5_01170.1_g00013.1 Sme2.5_00159.1_g00007.1 Sme2.5_03673.1_g00002.1 Sme2.5_04458.1_g00003.1 Sme2.5_18338.1_g00004.1 Sme2.5_09075.1_g00004.1 Sme2.5_00420.1_g00021.1 Sme2.5_03049.1_g00001.1 Sme2.5_03367.1_g00001.1 Sme2.5_17932.1_g00001.1 Sme2.5_00499.1_g00022.1 Sme2.5_12847.1_g00002.1 Sme2.5_00041.1_g00029.1 Sme2.5_13946.1_g00002.1 Sme2.5_00632.1_g00015.1 Sme2.5_04736.1_g00003.1 Sme2.5_01582.1_g00005.1 Sme2.5_01494.1_g00008.1 Sme2.5_00058.1_g00025.1
Sme2.5_13504.1_g00002.1 Sme2.5_00492.1_g00009.1 Sme2.5_16897.1_g00001.1 Sme2.5_02845.1_g00012.1 Sme2.5_01024.1_g00002.1 Sme2.5_02368.1_g00005.1 Sme2.5_00162.1_g00008.1 Sme2.5_08885.1_g00001.1 Sme2.5_00113.1_g00006.1 Sme2.5_01928.1_g00001.1 Sme2.5_00984.1_g00011.1 Sme2.5_00099.1_g00008.1 Sme2.5_01404.1_g00004.1 Sme2.5_10393.1_g00004.1 Sme2.5_00625.1_g00002.1 Sme2.5_01056.1_g00002.1 Sme2.5_04581.1_g00009.1 Sme2.5_03668.1_g00005.1 Sme2.5_02837.1_g00010.1 Sme2.5_03675.1_g00001.1 Sme2.5_00085.1_g00002.1 Sme2.5_11421.1_g00002.1 Sme2.5_02165.1_g00001.1 Sme2.5_00407.1_g00016.1 Sme2.5_03798.1_g00002.1
Sme2.5_05627.1_g00002.1 Sme2.5_14652.1_g00002.1 Sme2.5_15755.1_g00001.1 Sme2.5_07069.1_g00004.1 Sme2.5_02736.1_g00006.1 Sme2.5_09733.1_g00001.1 Sme2.5_01301.1_g00007.1 Sme2.5_05210.1_g00002.1 Sme2.5_10508.1_g00002.1 Sme2.5_03039.1_g00007.1 Sme2.5_18338.1_g00003.1 Sme2.5_00026.1_g00004.1 Sme2.5_11491.1_g00001.1 Sme2.5_00731.1_g00003.1 Sme2.5_01702.1_g00004.1 Sme2.5_01097.1_g00015.1 Sme2.5_11620.1_g00001.1 Sme2.5_08108.1_g00004.1 Sme2.5_14287.1_g00001.1 Sme2.5_00299.1_g00009.1 Sme2.5_05034.1_g00003.1 Sme2.5_02707.1_g00009.1 Sme2.5_00089.1_g00028.1 Sme2.5_05444.1_g00006.1 Sme2.5_03381.1_g00003.1
Sme2.5_07055.1_g00014.1 Sme2.5_04873.1_g00003.1 Sme2.5_02888.1_g00001.1 Sme2.5_20394.1_g00001.1 Sme2.5_04829.1_g00004.1 Sme2.5_02533.1_g00003.1 Sme2.5_04723.1_g00004.1 Sme2.5_10667.1_g00001.1 Sme2.5_00018.1_g00033.1 Sme2.5_00954.1_g00007.1 Sme2.5_02030.1_g00004.1 Sme2.5_05308.1_g00002.1 Sme2.5_11932.1_g00004.1 Sme2.5_02487.1_g00001.1 Sme2.5_08184.1_g00002.1 Sme2.5_00381.1_g00008.1 Sme2.5_00142.1_g00007.1 Sme2.5_00310.1_g00004.1 Sme2.5_24245.1_g00002.1 Sme2.5_04934.1_g00001.1 Sme2.5_03635.1_g00006.1 Sme2.5_10468.1_g00006.1 Sme2.5_13314.1_g00001.1 Sme2.5_09527.1_g00003.1 Sme2.5_00788.1_g00001.1
Sme2.5_09497.1_g00006.1 Sme2.5_01272.1_g00004.1 Sme2.5_29970.1_g00001.1 Sme2.5_11715.1_g00001.1 Sme2.5_01566.1_g00008.1 Sme2.5_00003.1_g00058.1 Sme2.5_15286.1_g00003.1 Sme2.5_05103.1_g00004.1 Sme2.5_19021.1_g00002.1 Sme2.5_02946.1_g00003.1 Sme2.5_24080.1_g00001.1 Sme2.5_33418.1_g00001.1 Sme2.5_03963.1_g00007.1 Sme2.5_00041.1_g00030.1 Sme2.5_13578.1_g00001.1 Sme2.5_00791.1_g00003.1 Sme2.5_08305.1_g00002.1 Sme2.5_02476.1_g00003.1 Sme2.5_00029.1_g00026.1 Sme2.5_05379.1_g00004.1 Sme2.5_01560.1_g00007.1 Sme2.5_02577.1_g00005.1 Sme2.5_02156.1_g00005.1 Sme2.5_03884.1_g00003.1 Sme2.5_00026.1_g00026.1
Sme2.5_03078.1_g00004.1 Sme2.5_00999.1_g00013.1 Sme2.5_04941.1_g00002.1 Sme2.5_00528.1_g00020.1 Sme2.5_02132.1_g00009.1 Sme2.5_00094.1_g00001.1 Sme2.5_02239.1_g00002.1 Sme2.5_03311.1_g00012.1 Sme2.5_01453.1_g00005.1 Sme2.5_02618.1_g00004.1 Sme2.5_00264.1_g00011.1 Sme2.5_01292.1_g00007.1 Sme2.5_01475.1_g00002.1 Sme2.5_05793.1_g00005.1 Sme2.5_07511.1_g00005.1 Sme2.5_02603.1_g00004.1 Sme2.5_07712.1_g00002.1 Sme2.5_09516.1_g00003.1 Sme2.5_04759.1_g00012.1 Sme2.5_08022.1_g00003.1 Sme2.5_01766.1_g00005.1 Sme2.5_00104.1_g00001.1 Sme2.5_00834.1_g00006.1 Sme2.5_27733.1_g00001.1 Sme2.5_04912.1_g00007.1
Sme2.5_14806.1_g00003.1 Sme2.5_00400.1_g00007.1 Sme2.5_02589.1_g00003.1 Sme2.5_09253.1_g00002.1 Sme2.5_01798.1_g00014.1 Sme2.5_08196.1_g00003.1 Sme2.5_04084.1_g00001.1 Sme2.5_00603.1_g00021.1 Sme2.5_00295.1_g00017.1 Sme2.5_05669.1_g00001.1 Sme2.5_15918.1_g00001.1 Sme2.5_02387.1_g00004.1 Sme2.5_15653.1_g00001.1 Sme2.5_10541.1_g00001.1 Sme2.5_02876.1_g00009.1 Sme2.5_24737.1_g00001.1 Sme2.5_02745.1_g00006.1 Sme2.5_05784.1_g00006.1 Sme2.5_08179.1_g00001.1 Sme2.5_09253.1_g00003.1 Sme2.5_21000.1_g00001.1 Sme2.5_03689.1_g00006.1 Sme2.5_04148.1_g00002.1 Sme2.5_14676.1_g00003.1 Sme2.5_01395.1_g00010.1
Sme2.5_02330.1_g00010.1 Sme2.5_00621.1_g00010.1 Sme2.5_02745.1_g00001.1 Sme2.5_00541.1_g00009.1 Sme2.5_00015.1_g00022.1 Sme2.5_01023.1_g00007.1 Sme2.5_01402.1_g00001.1 Sme2.5_09898.1_g00002.1 Sme2.5_05111.1_g00004.1 Sme2.5_10510.1_g00003.1 Sme2.5_09027.1_g00001.1 Sme2.5_00006.1_g00014.1 Sme2.5_00108.1_g00016.1 Sme2.5_28578.1_g00001.1 Sme2.5_16336.1_g00001.1 Sme2.5_11421.1_g00001.1 Sme2.5_04425.1_g00002.1 Sme2.5_00842.1_g00002.1 Sme2.5_00284.1_g00009.1 Sme2.5_00497.1_g00005.1 Sme2.5_00014.1_g00002.1 Sme2.5_00153.1_g00006.1 Sme2.5_03178.1_g00002.1 Sme2.5_02068.1_g00006.1 Sme2.5_13831.1_g00002.1
Sme2.5_09358.1_g00003.1 Sme2.5_03157.1_g00008.1 Sme2.5_00524.1_g00009.1 Sme2.5_01606.1_g00004.1 Sme2.5_11022.1_g00004.1 Sme2.5_29617.1_g00001.1 Sme2.5_10964.1_g00001.1 Sme2.5_01055.1_g00003.1 Sme2.5_09820.1_g00002.1 Sme2.5_01238.1_g00002.1 Sme2.5_02393.1_g00004.1 Sme2.5_00168.1_g00002.1 Sme2.5_01801.1_g00005.1 Sme2.5_08071.1_g00002.1 Sme2.5_10599.1_g00001.1 Sme2.5_01854.1_g00004.1 Sme2.5_05878.1_g00002.1 Sme2.5_16073.1_g00001.1 Sme2.5_07561.1_g00003.1 Sme2.5_16581.1_g00001.1 Sme2.5_00944.1_g00003.1 Sme2.5_01971.1_g00005.1 Sme2.5_01775.1_g00008.1 Sme2.5_02185.1_g00010.1 Sme2.5_00496.1_g00010.1
Sme2.5_09380.1_g00001.1 Sme2.5_01105.1_g00009.1 Sme2.5_09694.1_g00001.1 Sme2.5_01544.1_g00005.1 Sme2.5_18981.1_g00001.1 Sme2.5_00779.1_g00003.1 Sme2.5_00007.1_g00017.1 Sme2.5_01657.1_g00003.1 Sme2.5_06656.1_g00002.1 Sme2.5_00008.1_g00029.1 Sme2.5_03418.1_g00004.1 Sme2.5_04306.1_g00006.1 Sme2.5_00175.1_g00018.1 Sme2.5_01130.1_g00013.1 Sme2.5_06252.1_g00001.1 Sme2.5_09774.1_g00002.1 Sme2.5_01514.1_g00003.1 Sme2.5_00059.1_g00016.1 Sme2.5_06002.1_g00003.1 Sme2.5_00190.1_g00009.1 Sme2.5_17137.1_g00001.1 Sme2.5_03121.1_g00005.1 Sme2.5_02232.1_g00005.1 Sme2.5_00488.1_g00026.1 Sme2.5_03773.1_g00005.1
Sme2.5_03882.1_g00003.1 Sme2.5_01856.1_g00006.1 Sme2.5_10525.1_g00004.1 Sme2.5_00100.1_g00016.1 Sme2.5_00748.1_g00010.1 Sme2.5_01425.1_g00004.1 Sme2.5_01916.1_g00003.1 Sme2.5_25268.1_g00001.1 Sme2.5_11181.1_g00003.1 Sme2.5_00581.1_g00004.1 Sme2.5_05594.1_g00002.1 Sme2.5_02049.1_g00001.1 Sme2.5_13197.1_g00001.1 Sme2.5_17139.1_g00001.1 Sme2.5_00657.1_g00008.1 Sme2.5_00653.1_g00019.1 Sme2.5_00215.1_g00004.1 Sme2.5_03842.1_g00004.1 Sme2.5_14501.1_g00002.1 Sme2.5_08456.1_g00003.1 Sme2.5_00188.1_g00026.1 Sme2.5_00108.1_g00015.1 Sme2.5_00281.1_g00004.1 Sme2.5_00549.1_g00010.1 Sme2.5_05376.1_g00010.1
Sme2.5_03864.1_g00007.1 Sme2.5_21554.1_g00001.1 Sme2.5_28973.1_g00001.1 Sme2.5_16348.1_g00001.1 Sme2.5_05247.1_g00010.1 Sme2.5_09601.1_g00001.1 Sme2.5_02780.1_g00003.1 Sme2.5_03148.1_g00006.1 Sme2.5_00788.1_g00002.1 Sme2.5_04329.1_g00003.1 Sme2.5_07100.1_g00005.1 Sme2.5_00433.1_g00010.1 Sme2.5_00388.1_g00011.1 Sme2.5_09561.1_g00002.1 Sme2.5_09484.1_g00005.1 Sme2.5_05323.1_g00001.1 Sme2.5_01666.1_g00001.1 Sme2.5_24032.1_g00001.1 Sme2.5_15808.1_g00001.1 Sme2.5_01521.1_g00008.1 Sme2.5_00697.1_g00003.1 Sme2.5_00968.1_g00010.1 Sme2.5_02079.1_g00010.1 Sme2.5_03412.1_g00003.1 Sme2.5_06185.1_g00004.1
Sme2.5_02377.1_g00009.1 Sme2.5_06968.1_g00004.1 Sme2.5_00280.1_g00001.1 Sme2.5_29936.1_g00001.1 Sme2.5_03559.1_g00003.1 Sme2.5_02513.1_g00005.1 Sme2.5_11220.1_g00002.1 Sme2.5_02057.1_g00004.1 Sme2.5_04781.1_g00002.1 Sme2.5_02450.1_g00003.1 Sme2.5_09785.1_g00003.1 Sme2.5_04081.1_g00002.1 Sme2.5_02903.1_g00003.1 Sme2.5_02398.1_g00004.1 Sme2.5_02581.1_g00001.1 Sme2.5_07925.1_g00004.1 Sme2.5_11732.1_g00001.1 Sme2.5_01670.1_g00009.1 Sme2.5_10451.1_g00002.1 Sme2.5_02319.1_g00008.1 Sme2.5_01862.1_g00007.1 Sme2.5_05801.1_g00001.1 Sme2.5_02612.1_g00001.1 Sme2.5_00819.1_g00005.1 Sme2.5_00907.1_g00006.1
Sme2.5_04081.1_g00001.1 Sme2.5_00058.1_g00014.1 Sme2.5_22075.1_g00001.1 Sme2.5_00388.1_g00017.1 Sme2.5_06633.1_g00004.1 Sme2.5_15828.1_g00001.1 Sme2.5_00528.1_g00019.1 Sme2.5_08058.1_g00006.1 Sme2.5_01283.1_g00004.1 Sme2.5_00789.1_g00001.1 Sme2.5_02315.1_g00005.1 Sme2.5_00776.1_g00008.1 Sme2.5_22212.1_g00001.1 Sme2.5_06407.1_g00006.1 Sme2.5_01530.1_g00012.1 Sme2.5_00835.1_g00007.1 Sme2.5_01219.1_g00002.1 Sme2.5_08253.1_g00003.1 Sme2.5_09709.1_g00001.1 Sme2.5_04060.1_g00005.1 Sme2.5_03810.1_g00004.1 Sme2.5_00115.1_g00023.1 Sme2.5_00237.1_g00015.1 Sme2.5_10899.1_g00002.1 Sme2.5_00931.1_g00002.1
Sme2.5_05416.1_g00002.1 Sme2.5_00181.1_g00014.1 Sme2.5_13602.1_g00002.1 Sme2.5_19172.1_g00001.1 Sme2.5_06542.1_g00001.1 Sme2.5_04530.1_g00004.1 Sme2.5_05728.1_g00001.1 Sme2.5_00703.1_g00015.1 Sme2.5_19574.1_g00001.1 Sme2.5_06933.1_g00001.1 Sme2.5_04532.1_g00003.1 Sme2.5_09103.1_g00005.1 Sme2.5_00759.1_g00011.1 Sme2.5_02030.1_g00007.1 Sme2.5_09212.1_g00004.1 Sme2.5_09901.1_g00003.1 Sme2.5_23056.1_g00001.1 Sme2.5_12345.1_g00001.1 Sme2.5_03935.1_g00004.1 Sme2.5_06802.1_g00002.1 Sme2.5_00287.1_g00008.1 Sme2.5_00100.1_g00007.1 Sme2.5_00543.1_g00007.1 Sme2.5_03557.1_g00001.1 Sme2.5_10140.1_g00003.1
Sme2.5_01798.1_g00007.1 Sme2.5_11981.1_g00001.1 Sme2.5_07116.1_g00002.1 Sme2.5_06927.1_g00006.1 Sme2.5_00943.1_g00005.1 Sme2.5_07320.1_g00003.1 Sme2.5_02847.1_g00004.1 Sme2.5_01535.1_g00014.1 Sme2.5_04269.1_g00001.1 Sme2.5_00374.1_g00013.1 Sme2.5_10856.1_g00001.1 Sme2.5_06538.1_g00003.1 Sme2.5_06874.1_g00005.1 Sme2.5_05409.1_g00001.1 Sme2.5_04830.1_g00005.1 Sme2.5_04084.1_g00004.1 Sme2.5_05406.1_g00003.1 Sme2.5_00292.1_g00005.1 Sme2.5_00183.1_g00009.1 Sme2.5_11192.1_g00001.1 Sme2.5_20949.1_g00001.1 Sme2.5_04827.1_g00004.1 Sme2.5_00132.1_g00011.1 Sme2.5_05376.1_g00002.1 Sme2.5_01142.1_g00003.1
Sme2.5_02649.1_g00005.1 Sme2.5_02800.1_g00005.1 Sme2.5_06311.1_g00002.1 Sme2.5_07580.1_g00001.1 Sme2.5_08746.1_g00001.1 Sme2.5_00007.1_g00007.1 Sme2.5_01675.1_g00003.1 Sme2.5_04816.1_g00009.1 Sme2.5_05144.1_g00004.1 Sme2.5_07099.1_g00004.1 Sme2.5_00284.1_g00010.1 Sme2.5_00085.1_g00041.1 Sme2.5_03460.1_g00004.1 Sme2.5_06553.1_g00002.1 Sme2.5_00110.1_g00004.1 Sme2.5_00429.1_g00023.1 Sme2.5_02584.1_g00001.1 Sme2.5_03870.1_g00002.1 Sme2.5_21782.1_g00001.1 Sme2.5_00213.1_g00002.1 Sme2.5_01646.1_g00001.1 Sme2.5_01897.1_g00005.1 Sme2.5_09497.1_g00003.1 Sme2.5_02064.1_g00001.1 Sme2.5_12265.1_g00002.1
Sme2.5_01363.1_g00005.1 Sme2.5_00441.1_g00016.1 Sme2.5_02398.1_g00009.1 Sme2.5_02386.1_g00003.1 Sme2.5_00468.1_g00027.1 Sme2.5_00120.1_g00002.1 Sme2.5_22153.1_g00001.1 Sme2.5_05946.1_g00006.1 Sme2.5_02233.1_g00012.1 Sme2.5_03397.1_g00005.1 Sme2.5_00021.1_g00023.1 Sme2.5_14590.1_g00001.1 Sme2.5_04395.1_g00002.1 Sme2.5_02654.1_g00002.1 Sme2.5_03665.1_g00003.1 Sme2.5_02450.1_g00004.1 Sme2.5_18032.1_g00002.1 Sme2.5_01904.1_g00005.1 Sme2.5_03463.1_g00013.1 Sme2.5_00588.1_g00006.1 Sme2.5_01808.1_g00006.1 Sme2.5_00754.1_g00012.1 Sme2.5_00580.1_g00003.1 Sme2.5_00239.1_g00010.1 Sme2.5_09815.1_g00001.1
Sme2.5_01823.1_g00005.1 Sme2.5_02791.1_g00003.1 Sme2.5_12126.1_g00003.1 Sme2.5_00842.1_g00001.1 Sme2.5_23060.1_g00001.1 Sme2.5_06381.1_g00003.1 Sme2.5_14042.1_g00002.1 Sme2.5_11583.1_g00001.1 Sme2.5_05676.1_g00002.1 Sme2.5_05594.1_g00003.1 Sme2.5_03424.1_g00006.1 Sme2.5_14210.1_g00002.1 Sme2.5_16150.1_g00001.1 Sme2.5_15882.1_g00001.1 Sme2.5_24239.1_g00001.1 Sme2.5_01844.1_g00002.1 Sme2.5_07296.1_g00002.1 Sme2.5_03432.1_g00007.1 Sme2.5_02148.1_g00004.1 Sme2.5_00528.1_g00009.1 Sme2.5_01233.1_g00013.1 Sme2.5_10323.1_g00001.1 Sme2.5_07009.1_g00002.1 Sme2.5_00100.1_g00004.1 Sme2.5_00068.1_g00018.1
Sme2.5_17065.1_g00001.1 Sme2.5_00018.1_g00014.1 Sme2.5_03671.1_g00002.1 Sme2.5_02085.1_g00001.1 Sme2.5_01564.1_g00010.1 Sme2.5_01284.1_g00008.1 Sme2.5_14953.1_g00004.1 Sme2.5_01850.1_g00011.1 Sme2.5_14507.1_g00002.1 Sme2.5_08647.1_g00001.1 Sme2.5_02081.1_g00013.1 Sme2.5_01232.1_g00025.1 Sme2.5_01083.1_g00002.1 Sme2.5_16526.1_g00002.1 Sme2.5_00934.1_g00003.1 Sme2.5_03157.1_g00004.1 Sme2.5_18272.1_g00001.1 Sme2.5_00295.1_g00004.1 Sme2.5_01575.1_g00016.1 Sme2.5_03773.1_g00010.1 Sme2.5_01477.1_g00007.1 Sme2.5_10969.1_g00003.1 Sme2.5_11335.1_g00001.1 Sme2.5_01613.1_g00005.1 Sme2.5_01755.1_g00006.1
Sme2.5_06715.1_g00003.1 Sme2.5_02771.1_g00009.1 Sme2.5_03134.1_g00001.1 Sme2.5_01024.1_g00001.1 Sme2.5_14239.1_g00001.1 Sme2.5_05704.1_g00001.1 Sme2.5_03329.1_g00006.1 Sme2.5_11881.1_g00001.1 Sme2.5_04249.1_g00005.1 Sme2.5_09709.1_g00002.1 Sme2.5_05291.1_g00001.1 Sme2.5_00589.1_g00012.1 Sme2.5_06062.1_g00001.1 Sme2.5_00417.1_g00013.1 Sme2.5_00125.1_g00018.1 Sme2.5_13421.1_g00001.1 Sme2.5_01772.1_g00007.1 Sme2.5_00309.1_g00015.1 Sme2.5_01034.1_g00005.1 Sme2.5_01689.1_g00006.1 Sme2.5_22130.1_g00001.1 Sme2.5_30351.1_g00001.1 Sme2.5_00287.1_g00009.1 Sme2.5_16363.1_g00002.1 Sme2.5_00295.1_g00013.1
Sme2.5_10191.1_g00002.1 Sme2.5_07658.1_g00001.1 Sme2.5_17471.1_g00001.1 Sme2.5_17471.1_g00002.1 Sme2.5_11638.1_g00002.1 Sme2.5_00299.1_g00016.1 Sme2.5_03053.1_g00005.1 Sme2.5_01023.1_g00006.1 Sme2.5_07117.1_g00003.1 Sme2.5_03474.1_g00007.1 Sme2.5_10623.1_g00001.1 Sme2.5_17228.1_g00001.1 Sme2.5_13638.1_g00001.1 Sme2.5_14017.1_g00001.1
